Glyoxylate and dicarboxylate metabolism in Proteus vulgaris CSUR P1868
Subsystem of AGORA2 Proteus vulgaris CSUR P1868, a genome-scale metabolic model of Proteus vulgaris CSUR P1868, version 2.01. It holds 6 reactions and 10 genes.
Reactions are grouped by the subsystem they have in other AGORA2 strains.

- Formate + NAD+ -> CO2 + NADH in the cytoplasm. Formate Dehydrogenase (EC 1.2.1.2), encoded by Proteus_vulgaris_CSUR_P1868__.RAST.CDS.3106 or Proteus_vulgaris_CSUR_P1868__.RAST.CDS.3105 or Proteus_vulgaris_CSUR_P1868__.RAST.CDS.3108 or Proteus_vulgaris_CSUR_P1868__.RAST.CDS.3107 or Proteus_vulgaris_CSUR_P1868__.RAST.CDS.3104.
- CoA + H+ + L-malate <-> Acetyl-CoA + glyoxylate + H2O in the cytoplasm. Glyoxylate synthase, reversible (EC 2.3.3.9), encoded by Proteus_vulgaris_CSUR_P1868__.RAST.CDS.3708.
- glyoxylate + H2O + NAD+ -> 2 H+ + NADH + oxalate(2-) in the cytoplasm. Glyoxylate Oxidase, encoded by Proteus_vulgaris_CSUR_P1868__.RAST.CDS.1659 or Proteus_vulgaris_CSUR_P1868__.RAST.CDS.4117.
- glyoxylate + H+ + NADH -> glycolate + NAD+ in the cytoplasm. Glycolate dehydrogenase (NAD) (EC 1.1.1.26), encoded by Proteus_vulgaris_CSUR_P1868__.RAST.CDS.359 and Proteus_vulgaris_CSUR_P1868__.RAST.CDS.359.
- glyoxylate + H+ + NADPH -> glycolate + NADP+ in the cytoplasm. Glycolate Dehydrogenase (NADP) (EC 1.1.1.79), encoded by Proteus_vulgaris_CSUR_P1868__.RAST.CDS.359 and Proteus_vulgaris_CSUR_P1868__.RAST.CDS.359.
- 2-phosphonatoglycolate(3-) + H2O -> glycolate + phosphate in the cytoplasm. Phosphoglycolate Phosphatase (EC 3.1.3.18), encoded by Proteus_vulgaris_CSUR_P1868__.RAST.CDS.1253.

Genes: Proteus_vulgaris_CSUR_P1868__.RAST.CDS.3106, Proteus_vulgaris_CSUR_P1868__.RAST.CDS.3105, Proteus_vulgaris_CSUR_P1868__.RAST.CDS.3108, Proteus_vulgaris_CSUR_P1868__.RAST.CDS.3107, Proteus_vulgaris_CSUR_P1868__.RAST.CDS.3104, Proteus_vulgaris_CSUR_P1868__.RAST.CDS.1659, Proteus_vulgaris_CSUR_P1868__.RAST.CDS.4117, Proteus_vulgaris_CSUR_P1868__.RAST.CDS.3708, Proteus_vulgaris_CSUR_P1868__.RAST.CDS.359, Proteus_vulgaris_CSUR_P1868__.RAST.CDS.1253